A KEGG organism pathway
Organism: Streptomyces harbinensis (Prokaryotes > Bacteria > Actinomycetota > Streptomyces)
Genes are placed on KEGG's reference pathway by orthology. The organism may not use every step.
Only part of this genome's gene assignments is listed here.

Reaction sequence 1:
(1) 2-Oxoglutarate + Enzyme N6-(lipoyl)lysine => [Dihydrolipoyllysine-residue succinyltransferase] S-succinyldihydrolipoyllysine. 2-Oxoglutarate + Thiamin diphosphate <=> 3-Carboxy-1-hydroxypropyl-ThPP + CO2 (R00621, EC 1.2.4.2). Catalysed by multifunctional 2-oxoglutarate metabolism enzyme: HUT13_20200. Then: 3-Carboxy-1-hydroxypropyl-ThPP + Enzyme N6-(lipoyl)lysine <=> [Dihydrolipoyllysine-residue succinyltransferase] S-succinyldihydrolipoyllysine + Thiamin diphosphate (R03316, EC 1.2.4.2). Catalysed by multifunctional 2-oxoglutarate metabolism enzyme: HUT13_20200. Alternatively: 2-Oxoglutarate + Enzyme N6-(lipoyl)lysine <=> [Dihydrolipoyllysine-residue succinyltransferase] S-succinyldihydrolipoyllysine + CO2 (R01700, EC 1.2.4.2). Catalysed by multifunctional 2-oxoglutarate metabolism enzyme: HUT13_20200.
(2) [Dihydrolipoyllysine-residue succinyltransferase] S-succinyldihydrolipoyllysine <=> Succinyl-CoA + Enzyme N6-(dihydrolipoyl)lysine. Succinyl-CoA + Enzyme N6-(dihydrolipoyl)lysine <=> CoA + [Dihydrolipoyllysine-residue succinyltransferase] S-succinyldihydrolipoyllysine (R02570, EC 2.3.1.61). Catalysed by multifunctional 2-oxoglutarate metabolism enzyme: HUT13_20200.
(3) Enzyme N6-(dihydrolipoyl)lysine <=> Enzyme N6-(lipoyl)lysine. Enzyme N6-(dihydrolipoyl)lysine + NAD+ <=> Enzyme N6-(lipoyl)lysine + NADH + H+ (R07618, EC 1.8.1.4). Catalysed by dihydrolipoyl dehydrogenase: lpdA (HUT13_06285), lpdA (HUT13_12285).
Alternative to steps 1-2: 2-Oxoglutarate <=> Succinyl-CoA. 2 Reduced ferredoxin + Succinyl-CoA + CO2 + 2 H+ <=> 2 Oxidized ferredoxin + 2-Oxoglutarate + CoA (R01197, EC 1.2.7.11, 1.2.7.3). Catalysed by 2-oxoglutarate/2-oxoacid ferredoxin oxidoreductase subunit alpha: HUT13_09775; 2-oxoglutarate/2-oxoacid ferredoxin oxidoreductase subunit beta: HUT13_09780.
(4) Succinyl-CoA <=> Succinate. ATP + Succinate + CoA <=> ADP + Orthophosphate + Succinyl-CoA (R00405, EC 6.2.1.5). Catalysed by succinyl-CoA synthetase alpha subunit: sucD (HUT13_17235); succinyl-CoA synthetase beta subunit: sucC (HUT13_17230).
(5) Succinate <=> Fumarate. Quinone + Succinate <=> Hydroquinone + Fumarate (R02164, EC 1.3.5.1). Catalysed by succinate dehydrogenase flavoprotein subunit: HUT13_05530, HUT13_17490; succinate dehydrogenase iron-sulfur subunit: HUT13_05535, HUT13_17485.
(6) Fumarate <=> (S)-Malate. (S)-Malate <=> Fumarate + H2O (R01082, EC 4.2.1.2). Catalysed by fumarate hydratase, class I: HUT13_18105; fumarate hydratase, class II: HUT13_18110.
(7) (S)-Malate <=> Oxaloacetate. (S)-Malate + NAD+ <=> Oxaloacetate + NADH + H+ (R00342, EC 1.1.1.37). Catalysed by malate dehydrogenase: HUT13_17315.

Reaction sequence 2:
(1) Oxaloacetate + Acetyl-CoA <=> Citrate. Citrate + CoA <=> Acetyl-CoA + H2O + Oxaloacetate (R00351, EC 2.3.3.1). Catalysed by citrate synthase: HUT13_11075, HUT13_20405.
(2) Citrate <=> Isocitrate. Citrate <=> cis-Aconitate + H2O (R01325, EC 4.2.1.3). Catalysed by aconitate hydratase: acnA (HUT13_23235). Then: Isocitrate <=> cis-Aconitate + H2O (R01900, EC 4.2.1.3). Catalysed by aconitate hydratase: acnA. Alternatively: Citrate <=> Isocitrate (R01324, EC 4.2.1.3). Catalysed by aconitate hydratase: acnA.
(3) Isocitrate => 2-Oxoglutarate. Isocitrate + NADP+ <=> Oxalosuccinate + NADPH + H+ (R01899, EC 1.1.1.42). Catalysed by isocitrate dehydrogenase: HUT13_17320. Then: Oxalosuccinate <=> 2-Oxoglutarate + CO2 (R00268, EC 1.1.1.42). Catalysed by isocitrate dehydrogenase: HUT13_17320. Alternatively: Isocitrate + NADP+ <=> 2-Oxoglutarate + CO2 + NADPH + H+ (R00267, EC 1.1.1.42). Catalysed by isocitrate dehydrogenase: HUT13_17320.

Further reactions:
Pyruvate <=> Acetyl-CoA. 2 Reduced ferredoxin + Acetyl-CoA + CO2 + 2 H+ <=> 2 Oxidized ferredoxin + Pyruvate + CoA (R01196, EC 1.2.7.11). Catalysed by 2-oxoglutarate/2-oxoacid ferredoxin oxidoreductase subunit alpha: HUT13_09775; 2-oxoglutarate/2-oxoacid ferredoxin oxidoreductase subunit beta: HUT13_09780.
Pyruvate + Thiamin diphosphate => 2-(alpha-Hydroxyethyl)thiamine diphosphate. Pyruvate + Thiamin diphosphate <=> 2-(alpha-Hydroxyethyl)thiamine diphosphate + CO2 (R00014, EC 1.2.4.1). Catalysed by pyruvate dehydrogenase E1 component: aceE (HUT13_06300), aceE (HUT13_07165).
2-(alpha-Hydroxyethyl)thiamine diphosphate + Enzyme N6-(lipoyl)lysine <=> [Dihydrolipoyllysine-residue acetyltransferase] S-acetyldihydrolipoyllysine + Thiamin diphosphate (R03270, EC 1.2.4.1). Catalysed by pyruvate dehydrogenase E1 component: aceE.
Oxaloacetate => Phosphoenolpyruvate. GTP + Oxaloacetate <=> GDP + Phosphoenolpyruvate + CO2 (R00431, EC 4.1.1.32). Catalysed by phosphoenolpyruvate carboxykinase (GTP): HUT13_17950.
Oxaloacetate => Phosphoenolpyruvate. ITP + Oxaloacetate <=> IDP + Phosphoenolpyruvate + CO2 (R00726, EC 4.1.1.32). Catalysed by phosphoenolpyruvate carboxykinase (GTP): HUT13_17950.

This pathway is Citrate cycle (TCA cycle) - Streptomyces harbinensis.
KEGG pathway shar00020
Class: Metabolism > Carbohydrate metabolism

Modules complete in this genome:
Citrate cycle, first carbon oxidation, oxaloacetate => 2-oxoglutarate (M00010)
Citrate cycle, second carbon oxidation, 2-oxoglutarate => oxaloacetate (M00011)
Gluconeogenesis, oxaloacetate => fructose-6P (M00003)
Methylcitrate cycle (M00982)
